Methane metabolism - Francisella orientalis Toba 04
KEGG pathway fna00680
Organism: Francisella orientalis Toba 04 (Prokaryotes > Bacteria > other Gammaproteobacteria > Francisella)
The steps and any description are KEGG's general ones. This genome's genes are matched to them by orthology.
Class: Metabolism > Energy metabolism

[Serine biosynthesis, glycerate-3P => serine (module M00020, complete in this genome)]
(1) 3-Phospho-D-glycerate => 3-Phosphonooxypyruvate. 3-Phospho-D-glycerate + NAD+ <=> 3-Phosphonooxypyruvate + NADH + H+ (R01513, EC 1.1.1.95). Catalysed by D-3-phosphoglycerate dehydrogenase / 2-oxoglutarate reductase: OOM_1573.
(2) 3-Phosphonooxypyruvate => O-Phospho-L-serine. O-Phospho-L-serine + 2-Oxoglutarate <=> 3-Phosphonooxypyruvate + L-Glutamate (R04173, EC 2.6.1.52). Catalysed by phosphoserine aminotransferase: OOM_1442.
(3) O-Phospho-L-serine => L-Serine. O-Phospho-L-serine + H2O <=> L-Serine + Orthophosphate (R00582, EC 3.1.3.3). Catalysed by phosphoserine phosphatase: OOM_1269.

[Further reactions]
* Glycine => L-Serine. 5,10-Methylenetetrahydrofolate + Glycine + H2O <=> Tetrahydrofolate + L-Serine (R00945, EC 2.1.2.1). Catalysed by glycine hydroxymethyltransferase: OOM_1564.
* 2-Phospho-D-glycerate <=> Phosphoenolpyruvate. 2-Phospho-D-glycerate <=> Phosphoenolpyruvate + H2O (R00658, EC 4.2.1.11). Catalysed by enolase 1/2/3: OOM_1196.
* Oxaloacetate => (S)-Malate. (S)-Malate + NAD+ <=> Oxaloacetate + NADH + H+ (R00342, EC 1.1.1.37). Catalysed by malate dehydrogenase: OOM_1755.
* Acetate <=> Acetyl phosphate. ATP + Acetate <=> ADP + Acetyl phosphate (R00315, EC 2.7.2.1). Catalysed by acetate kinase: OOM_0103.
* Acetyl phosphate <=> Acetyl-CoA. Acetyl-CoA + Orthophosphate <=> CoA + Acetyl phosphate (R00230, EC 2.3.1.8). Catalysed by phosphate acetyltransferase: OOM_0104.
* Acetate <=> Acetyl-CoA. ATP + Acetate + CoA <=> AMP + Diphosphate + Acetyl-CoA (R00235, EC 6.2.1.1). Catalysed by acetyl-CoA synthetase: OOM_1406.
* (2R)-3-Sulfolactate => 3-Sulfopyruvate. (2R)-3-Sulfolactate + NAD+ <=> 3-Sulfopyruvate + NADH + H+ (R07136, EC 1.1.1.37). Catalysed by malate dehydrogenase: OOM_1755.
* Glycerone phosphate <=> D-Fructose 1,6-bisphosphate. D-Fructose 1,6-bisphosphate <=> Glycerone phosphate + D-Glyceraldehyde 3-phosphate (R01068, EC 4.1.2.13). Catalysed by fructose-bisphosphate aldolase, class II: OOM_0925.
* D-Fructose 1,6-bisphosphate => D-Fructose 6-phosphate. D-Fructose 1,6-bisphosphate + H2O <=> D-Fructose 6-phosphate + Orthophosphate (R00762, EC 3.1.3.11). Catalysed by fructose-1,6-bisphosphatase II: OOM_0284.
* L-Serine => 5,10-Methylenetetrahydromethanopterin. L-Serine + 5,6,7,8-Tetrahydromethanopterin <=> 5,10-Methylenetetrahydromethanopterin + Glycine + H2O (R09099, EC 2.1.2.1). Catalysed by glycine hydroxymethyltransferase: OOM_1564.
* 2-Phospho-D-glycerate <=> 3-Phospho-D-glycerate (R01518, EC 5.4.2.12). Catalysed by 2,3-bisphosphoglycerate-independent phosphoglycerate mutase: OOM_1236.

[Modules complete in this genome]
* Serine biosynthesis, glycerate-3P => serine (M00020)
